One carbon pool by folate - Sulfurovum mangrovi
KEGG pathway smab00670
Organism: Sulfurovum mangrovi (Prokaryotes > Bacteria > Campylobacterota > Sulfurovum)
Genes are placed on KEGG's reference pathway by orthology. The organism may not use every step.
Class: Metabolism > Metabolism of cofactors and vitamins

C1-unit interconversion, prokaryotes (module M00140, partly present)
(1) Tetrahydrofolate <=> 5,10-Methylenetetrahydrofolate. 5,10-Methylenetetrahydrofolate + Glycine + H2O <=> Tetrahydrofolate + L-Serine (R00945, EC 2.1.2.1). Catalysed by glycine hydroxymethyltransferase: LN246_02415.
(2) 5,10-Methylenetetrahydrofolate <=> 5,10-Methenyltetrahydrofolate. 5,10-Methylenetetrahydrofolate + NADP+ <=> 5,10-Methenyltetrahydrofolate + NADPH (R01220, EC 1.5.1.5). Catalysed by methylenetetrahydrofolate dehydrogenase (NADP+) / methenyltetrahydrofolate cyclohydrolase: folD (LN246_05665).
(3) 5,10-Methenyltetrahydrofolate <=> 10-Formyltetrahydrofolate. 5,10-Methenyltetrahydrofolate + H2O <=> 10-Formyltetrahydrofolate + H+ (R01655, EC 3.5.4.9). Catalysed by methylenetetrahydrofolate dehydrogenase (NADP+) / methenyltetrahydrofolate cyclohydrolase: folD.
(4) 10-Formyltetrahydrofolate <=> Tetrahydrofolate. Reaction R00943. No gene is listed for this step.

Further reactions
- 5-Methyltetrahydrofolate <=> Tetrahydrofolate. 5-Methyltetrahydrofolate + L-Homocysteine <=> Tetrahydrofolate + L-Methionine (R00946, EC 2.1.1.13). Catalysed by 5-methyltetrahydrofolate--homocysteine methyltransferase: metH (LN246_10270).
- 5,10-Methylenetetrahydrofolate <=> Tetrahydrofolate. 5,10-Methylenetetrahydrofolate + dUMP + NADPH + H+ <=> Tetrahydrofolate + dTMP + NADP+ (R06613, EC 2.1.1.148). Catalysed by thymidylate synthase (FAD): LN246_13100.
- Folinic acid => 5,10-Methenyltetrahydrofolate. ATP + Folinic acid + H+ <=> ADP + Orthophosphate + 5,10-Methenyltetrahydrofolate (R02301, EC 6.3.3.2). Catalysed by 5-formyltetrahydrofolate cyclo-ligase: LN246_03525.
- 5,10-Methenyltetrahydrofolate => Tetrahydrofolate. 5'-Phosphoribosylglycinamide + 5,10-Methenyltetrahydrofolate + H2O <=> 5'-Phosphoribosyl-N-formylglycinamide + Tetrahydrofolate (R04326, EC 2.1.2.2). Catalysed by phosphoribosylglycinamide formyltransferase 1: purN (LN246_00940).
- 10-Formyltetrahydrofolate => Tetrahydrofolate. 10-Formyltetrahydrofolate + H2O <=> Formate + Tetrahydrofolate (R00944, EC 3.5.1.10). Catalysed by formyltetrahydrofolate deformylase: purU (LN246_09780).
- 10-Formyltetrahydrofolate => Tetrahydrofolate. L-Methionyl-tRNA + 10-Formyltetrahydrofolate <=> Tetrahydrofolate + N-Formylmethionyl-tRNA (R03940, EC 2.1.2.9). Catalysed by methionyl-tRNA formyltransferase: fmt (LN246_10045).
- 10-Formyltetrahydrofolate <=> Tetrahydrofolate. 10-Formyltetrahydrofolate + 5'-Phosphoribosylglycinamide <=> Tetrahydrofolate + 5'-Phosphoribosyl-N-formylglycinamide (R04325, EC 2.1.2.2). Catalysed by phosphoribosylglycinamide formyltransferase 1: purN.
- 10-Formyltetrahydrofolate <=> Tetrahydrofolate. 10-Formyltetrahydrofolate + 1-(5'-Phosphoribosyl)-5-amino-4-imidazolecarboxamide <=> Tetrahydrofolate + 1-(5'-Phosphoribosyl)-5-formamido-4-imidazolecarboxamide (R04560, EC 2.1.2.3). Catalysed by phosphoribosylaminoimidazolecarboxamide formyltransferase / IMP cyclohydrolase: purH (LN246_09150).
